EMBL GEMs Paenibacillus macerans 8244: Membrane bioenergetics
Organism: Paenibacillus macerans 8244
5 reactions and 15 genes.
The model file names no subsystems; reactions are grouped by the subsystem or pathway that their identifiers have in BiGG, VMH, KEGG or MetaCyc, so a group may be only a fragment of its pathway.

reaction | equation | compartment | EC | gene rule | PMID
FMN reductase  NADPH dependent | FMN + H+ + NADPH -> NADP+ + Flavin mononucleotide reduced | cytosol | - | nfsA | -
Menaquinol oxidase  71 protons | 2 H+ [cytosol] + 0.5 O2 [cytosol] + Menaquinol 7 [cytosol] -> H2O [cytosol] + 2 H+ [extracellular space] + Menaquinone 7 [cytosol] | several | - | (DYE26_RS24915 and DYE26_RS24920) or (cydB and WP_036627390.1) | -
NADH dehydrogenase  Menaquinone 7  no proton | H+ + NADH + Menaquinone 7 -> NAD+ + Menaquinol 7 | cytosol | - | DYE26_RS25890 or DYE26_RS29680 or DYE26_RS29770 | -
Menauinol oxidase  72 protons | 4 H+ [cytosol] + 0.5 O2 [cytosol] + Menaquinol 7 [cytosol] -> H2O [cytosol] + 4 H+ [extracellular space] + Menaquinone 7 [cytosol] | several | - | qoxD and qoxC and qoxB and qoxA | -
Nitrate reductase | 2 H+ [cytosol] + Nitrate [cytosol] + Menaquinol 7 [cytosol] -> H2O [cytosol] + Nitrite [cytosol] + 2 H+ [extracellular space] + Menaquinone 7 [cytosol] | several | - | narJ and narH and DYE26_RS13990 | -